CTP biosynthesis via de novo pathway in Melghirimyces profundicolus

Class: Pyrimidine metabolism. Proteins placed by automatic annotation (unreviewed entries).

Sub-pathway: UDP from UMP (UMPK route)
Step 1 of 1: UMP kinase (EC 2.7.4.22). Genes: pyrH (C8P63_1159, A0A2T6BR89)
  UMP + ATP = UDP + ADP [RHEA:24400]

Sub-pathway: CTP from UDP
Step 2 of 2: CTP synthase (glutamine hydrolyzing) (EC 6.3.4.2). Genes: pyrG (C8P63_10578, A0A2T6C2G1)
  UTP + L-glutamine + ATP + H2O = CTP + L-glutamate + ADP + phosphate + 2 H(+) [RHEA:26426]
  L-glutamine + H2O = L-glutamate + NH4(+) [RHEA:15889]
  UTP + NH4(+) + ATP = CTP + ADP + phosphate + 2 H(+) [RHEA:16597]
